AGORA2 Citrobacter amalonaticus YG6: Methionine and cysteine metabolism
Organism: Citrobacter amalonaticus YG6
20 reactions and 18 genes.

- L-homoserine + Succinyl-CoA → CoA + O-Succinyl-L-homoserine in the cytosol. homoserine O-succinyltransferase (EC 2.3.1.46), encoded by Citrobacter_amalonaticus_YG6__.RAST.CDS.4834.
- L-cysteine + O-Succinyl-L-homoserine ⇌ L-cystathionine + H+ + Succinate in the cytosol. O-succinylhomoserine lyase reversible (EC 4.2.99.9), encoded by Citrobacter_amalonaticus_YG6__.RAST.CDS.3784.
- L-cystathionine + H2O → L-homocysteine + Ammonium + Pyruvate in the cytosol. cystathionine b-lyase (EC 4.4.1.8), encoded by Citrobacter_amalonaticus_YG6__.RAST.CDS.1058 or Citrobacter_amalonaticus_YG6__.RAST.CDS.39.
- S-Adenosyl-L-methionine + L-homocysteine → S-Adenosyl-L-homocysteine + H+ + L-methionine in the cytosol. homocysteine S-methyltransferase (EC 2.1.1.10), encoded by Citrobacter_amalonaticus_YG6__.RAST.CDS.1743.
- 5 Methyltetrahydropteroyltri L glutamate + S-Adenosyl-L-homocysteine + H+ ⇌ S-Adenosyl-L-methionine + Tetrahydropteroyltri L glutamate in the cytosol. Methyltransferase (EC 2.1.1.-), encoded by Citrobacter_amalonaticus_YG6__.RAST.CDS.1613.
- S-Adenosyl-L-homocysteine + H2O ⇌ Adenine + S-Ribosyl-L-homocysteine in the cytosol. S-adenosylhomocysteine nucleosidase reversible (EC 3.2.2.9), encoded by Citrobacter_amalonaticus_YG6__.RAST.CDS.3634 and Citrobacter_amalonaticus_YG6__.RAST.CDS.3634.
- S-Ribosyl-L-homocysteine → 4,5-dihydroxy-2,3-pentanedione + L-homocysteine in the cytosol. S-ribosylhomocysteine cleavage enzyme (EC 4.4.1.21), encoded by Citrobacter_amalonaticus_YG6__.RAST.CDS.2981.
- L-homocysteine + S-Methyl-L-methionine → H+ + 2 L-methionine in the cytosol. Homocysteine Methyltransferase (EC 2.1.1.10), encoded by Citrobacter_amalonaticus_YG6__.RAST.CDS.1743.
- ATP + H2O + L-methionine → S-Adenosyl-L-methionine + phosphate + Diphosphate in the cytosol. Methionine Adenosyltransferase (EC 2.5.1.6), encoded by Citrobacter_amalonaticus_YG6__.RAST.CDS.3422.
- L-Methionine Sulfoxide + Reduced thioredoxin ⇌ H2O + L-methionine + Oxidized thioredoxin in the cytosol. L-methionine-S-oxide reductase, reversible (EC 1.8.4.13, 1.8.4.14), encoded by Citrobacter_amalonaticus_YG6__.RAST.CDS.922.
- 5-Methyltetrahydrofolate + L-homocysteine ⇌ H+ + L-methionine + 5,6,7,8-Tetrahydrofolate in the cytosol. 5-MethyltetrahydrofolateL-homocysteine S-methyltransferase (EC 2.1.1.13), encoded by Citrobacter_amalonaticus_YG6__.RAST.CDS.4829.
- O-Acetyl-L-serine + Reduced thioredoxin + thiosulfate(2-) ⇌ Acetate + L-cysteine + H+ + Sulfite + Oxidized thioredoxin in the cytosol. cysteine synthase (Thiosulfate) (EC 2.5.1.47), encoded by Citrobacter_amalonaticus_YG6__.RAST.CDS.4103.
- L-cysteine + H2O → Hydrogen sulfide + Ammonium + Pyruvate in the cytosol. Cysteine Desulfhydrase (EC 4.4.1.1), encoded by Citrobacter_amalonaticus_YG6__.RAST.CDS.39 or Citrobacter_amalonaticus_YG6__.RAST.CDS.1058.
- O-Acetyl-L-serine + Hydrogen sulfide → Acetate + L-cysteine + H+ in the cytosol. cysteine synthase (EC 2.5.1.47), encoded by Citrobacter_amalonaticus_YG6__.RAST.CDS.4103 or Citrobacter_amalonaticus_YG6__.RAST.CDS.4095.
- O-Acetyl-L-homoserine + L-cysteine → Acetate + L-cystathionine + H+ in the cytosol. O-Acetyl-L-homoserine succinate-lyase (adding cysteine) (EC 2.5.1.48), encoded by Citrobacter_amalonaticus_YG6__.RAST.CDS.3784.
- 5 Methyltetrahydropteroyltri L glutamate + L-homocysteine → L-methionine + Tetrahydropteroyltri L glutamate in the cytosol. 5 methyltetrahydropteroyltriglutamate homocysteine S methyltransferase (EC 2.1.1.14), encoded by Citrobacter_amalonaticus_YG6__.RAST.CDS.1613.
- H2O + O-Succinyl-L-homoserine ⇌ 2-Oxobutanoate + H+ + Ammonium + Succinate in the cytosol. O-succinylhomoserine lyase (elimination), reversible (EC 4.2.99.9), encoded by Citrobacter_amalonaticus_YG6__.RAST.CDS.3784.
- Phosphoadenosine phosphosulfate + Reduced thioredoxin → 2 H+ + adenosine 3,5-bismonophosphate(4-) + Sulfite + Oxidized thioredoxin in the cytosol. RE3009C, encoded by unknown gene and Citrobacter_amalonaticus_YG6__.RAST.CDS.413.
- Acetyl-CoA + L-serine → O-Acetyl-L-serine + CoA in the cytosol. Serine acetyltransferase (EC 2.3.1.30), encoded by Citrobacter_amalonaticus_YG6__.RAST.CDS.676.
- L-serine → Ammonium + Pyruvate in the cytosol. L-Serine Ammonia-Lyase Ec:4.3.1.17, encoded by (Citrobacter_amalonaticus_YG6__.RAST.CDS.136 or Citrobacter_amalonaticus_YG6__.RAST.CDS.377 or Citrobacter_amalonaticus_YG6__.RAST.CDS.1319) and (Citrobacter_amalonaticus_YG6__.RAST.CDS.136 or Citrobacter_amalonaticus_YG6__.RAST.CDS.377 or Citrobacter_amalonaticus_YG6__.RAST.CDS.1319).